EMBL GEMs Acidithiobacillus ferrivorans SS3: Folate Metabolism
Organism: Acidithiobacillus ferrivorans SS3
9 reactions and 6 genes.
The model file names no subsystems; reactions are grouped by the subsystem or pathway that their identifiers have in BiGG, VMH, KEGG or MetaCyc, so a group may be only a fragment of its pathway.

reaction | equation | compartment | EC | gene rule | PMID
GCALDD: Glycolaldehyde dehydrogenase | Glycolaldehyde + H2O + NAD+ → Glycolate + 2 H+ + NADH | cytosol | 1.2.1.21 | - | -
GLYCL: Glycine Cleavage System | Glycine + NAD+ + 5,6,7,8-Tetrahydrofolate → CO2 + 5,10-Methylenetetrahydrofolate + NADH + Ammonium | cytosol | 2.1.2.10 | WP_014029812.1 | -
MTHFD: Methylenetetrahydrofolate dehydrogenase (NADP) | 5,10-Methylenetetrahydrofolate + NADP+ ⇌ 5,10-Methenyltetrahydrofolate + NADPH | cytosol | 1.5.1.5 | WP_014028821.1 | -
MTHFC: Methenyltetrahydrofolate cyclohydrolase | H2O + 5,10-Methenyltetrahydrofolate ⇌ 10-Formyltetrahydrofolate + H+ | cytosol | 3.5.4.9 | WP_014028821.1 | -
THFAT: Tetrahydrofolate aminomethyltransferase | H2O + 5,10-Methenyltetrahydrofolate → 5-Formyltetrahydrofolate + H+ | cytosol | 2.1.2.10 | WP_014030056.1 | -
FOMETRi: Aminomethyltransferase | 5-Formyltetrahydrofolate + H+ → H2O + 5,10-Methenyltetrahydrofolate | cytosol | 2.1.2.10 | WP_014028669.1 | -
MTHFR3: 5 10 methylenetetrahydrofolatereductase  NADPH | 2 H+ + 5,10-Methylenetetrahydrofolate + NADPH → 5-Methyltetrahydrofolate + NADP+ | cytosol | 1.5.1.20 | WP_014028401.1 | -
HPPK: 2-amino-4-hydroxy-6-hydroxymethyldihydropteridine diphosphokinase | ATP + 2 Amino 4 hydroxy 6 hydroxymethyl 7 8 dihydropteridine → AMP + H+ + 2 Amino 4 hydroxy 6 hydroxymethyl 7 8 dihydropteridine diphosphate | cytosol | - | - | -
FOLD3: Dihydropteroate synthase | 4-Aminobenzoate + 2 Amino 4 hydroxy 6 hydroxymethyl 7 8 dihydropteridine diphosphate → Dihydropteroate + Diphosphate | cytosol | 2.5.1.15 | WP_014029895.1 | -

Genes: WP_014029895.1, WP_014028669.1, WP_014029812.1, WP_014028821.1, WP_014028401.1, WP_014030056.1